L-isoleucine biosynthesis in Streptococcus equi subsp. zooepidemicus H70

Class: Amino-acid biosynthesis. Proteins placed by automatic annotation (unreviewed entries).

Sub-pathway: L-isoleucine from 2-oxobutanoate
Step 4 of 4: branched-chain-amino-acid transaminase (EC 2.6.1.42). Genes: SZO_08260 (C0ME63)
  L-leucine + 2-oxoglutarate = 4-methyl-2-oxopentanoate + L-glutamate [RHEA:18321]
  L-isoleucine + 2-oxoglutarate = (S)-3-methyl-2-oxopentanoate + L-glutamate [RHEA:24801]
  L-valine + 2-oxoglutarate = 3-methyl-2-oxobutanoate + L-glutamate [RHEA:24813]
